Photosynthesis > calvin cycle > ribulose-1,5-bisphosphat carboxylase/oxygenase (RuBisCo) activity > RuBisCo assembly
Elaeis guineensis, MapMan bin assignment (PLAZA 5.0)

Identifier: 1.2.1.2
Parent bin: Photosynthesis > calvin cycle > ribulose-1,5-bisphosphat carboxylase/oxygenase (RuBisCo) activity
Child terms with annotated genes: Photosynthesis > calvin cycle > ribulose-1,5-bisphosphat carboxylase/oxygenase (RuBisCo) activity > RuBisCo assembly > CPN60 chaperonin heterodimer (5); Photosynthesis > calvin cycle > ribulose-1,5-bisphosphat carboxylase/oxygenase (RuBisCo) activity > RuBisCo assembly > auxiliary co-chaperone (CPN20) (3); Photosynthesis > calvin cycle > ribulose-1,5-bisphosphat carboxylase/oxygenase (RuBisCo) activity > RuBisCo assembly > auxiliary co-chaperone (CPN10) (1); Photosynthesis > calvin cycle > ribulose-1,5-bisphosphat carboxylase/oxygenase (RuBisCo) activity > RuBisCo assembly > assembly factor (RbcX) (3); Photosynthesis > calvin cycle > ribulose-1,5-bisphosphat carboxylase/oxygenase (RuBisCo) activity > RuBisCo assembly > assembly factor (RAF1) (1); Photosynthesis > calvin cycle > ribulose-1,5-bisphosphat carboxylase/oxygenase (RuBisCo) activity > RuBisCo assembly > assembly factor (RAF2) (1); Photosynthesis > calvin cycle > ribulose-1,5-bisphosphat carboxylase/oxygenase (RuBisCo) activity > RuBisCo assembly > assembly factor (BSD2) (1)

Photosynthesis > calvin cycle > ribulose-1,5-bisphosphat carboxylase/oxygenase (RuBisCo) activity > RuBisCo assembly > CPN60 chaperonin heterodimer (5):
p5.00_sc00089_p0015, p5.00_sc00075_p0044, p5.00_sc00089_p0016, p5.00_sc01293_p0001, p5.00_sc00181_p0022

Photosynthesis > calvin cycle > ribulose-1,5-bisphosphat carboxylase/oxygenase (RuBisCo) activity > RuBisCo assembly > auxiliary co-chaperone (CPN20) (3):
- p5.00_sc00035_p0148
- p5.00_sc00036_p0053
- p5.00_sc00064_p0079

Photosynthesis > calvin cycle > ribulose-1,5-bisphosphat carboxylase/oxygenase (RuBisCo) activity > RuBisCo assembly > auxiliary co-chaperone (CPN10) (1):
- p5.00_sc00023_p0203

Photosynthesis > calvin cycle > ribulose-1,5-bisphosphat carboxylase/oxygenase (RuBisCo) activity > RuBisCo assembly > assembly factor (RbcX) (3):
- p5.00_sc00005_p0057
- p5.00_sc00072_p0106
- p5.00_sc00127_p0024

Photosynthesis > calvin cycle > ribulose-1,5-bisphosphat carboxylase/oxygenase (RuBisCo) activity > RuBisCo assembly > assembly factor (RAF1) (1):
p5.00_sc00085_p0041

Photosynthesis > calvin cycle > ribulose-1,5-bisphosphat carboxylase/oxygenase (RuBisCo) activity > RuBisCo assembly > assembly factor (RAF2) (1):
p5.00_sc00023_p0195

Photosynthesis > calvin cycle > ribulose-1,5-bisphosphat carboxylase/oxygenase (RuBisCo) activity > RuBisCo assembly > assembly factor (BSD2) (1):
- p5.00_sc00001_p0384
